D-ribose degradation in Aquitalea palustris

Class: Carbohydrate metabolism. Proteins placed by automatic annotation (unreviewed entries).

Sub-pathway: D-ribose 5-phosphate from beta-D-ribopyranose
Step 1 of 2: D-ribose pyranase (EC 5.4.99.62). Genes: rbsD (EAY64_19495, A0A454JD65)
  beta-D-ribopyranose = beta-D-ribofuranose [RHEA:25432]
Step 2 of 2: ribokinase (EC 2.7.1.15). Genes: rbsK (EAY64_19500, A0A454JD74)
  D-ribose + ATP = D-ribose 5-phosphate + ADP + H(+) [RHEA:13697]
